A KEGG organism pathway
Organism: Paraperibacillus esterisolvens (Prokaryotes > Bacteria > Bacilli > Paraperibacillus)
Projected from a reference pathway through KEGG orthologs, so not all of it need apply to this organism.
Only part of this genome's gene assignments is listed here.

Reactions:
- Glycerone phosphate => D-Glyceraldehyde 3-phosphate. D-Glyceraldehyde 3-phosphate <=> Glycerone phosphate (R01015, EC 5.3.1.1). Catalysed by triosephosphate isomerase (TIM): tpiA (V1501_18315).

Name of this pathway: Inositol phosphate metabolism - Paraperibacillus esterisolvens
KEGG pathway pest00562
Class: Metabolism > Carbohydrate metabolism
